L-arginine biosynthesis in Pontibacillus yanchengensis Y32

Class: Amino-acid biosynthesis. Proteins placed by automatic annotation (unreviewed entries).

Sub-pathway: carbamoyl phosphate from bicarbonate
Step 1 of 1: carbamoyl-phosphate synthase (glutamine-hydrolyzing) (EC 6.3.5.5). Genes: carA (N782_19650, A0A0A2T7C2), carA (N782_01305, A0A0A2TH75)
  hydrogencarbonate + L-glutamine + 2 ATP + H2O = carbamoyl phosphate + L-glutamate + 2 ADP + phosphate + 2 H(+) [RHEA:18633]
  L-glutamine + H2O = L-glutamate + NH4(+) [RHEA:15889]
Step 1 of 1: carbamoyl-phosphate synthase (glutamine-hydrolyzing) (EC 6.3.5.5); carbamoyl-phosphate synthase (ammonia) (EC 6.3.4.16). Genes: carB (N782_19645, A0A0A2TAG5), carB (N782_01300, A0A0A2TD89)
  hydrogencarbonate + L-glutamine + 2 ATP + H2O = carbamoyl phosphate + L-glutamate + 2 ADP + phosphate + 2 H(+) [RHEA:18633]
  hydrogencarbonate + NH4(+) + 2 ATP = carbamoyl phosphate + 2 ADP + phosphate + 2 H(+) [RHEA:18029]

Sub-pathway: L-arginine from L-ornithine and carbamoyl phosphate
Step 2 of 3: argininosuccinate synthase (EC 6.3.4.5). Genes: argG (N782_01290, A0A0A2TX22)
  L-citrulline + L-aspartate + ATP = 2-(N(omega)-L-arginino)succinate + AMP + diphosphate + H(+) [RHEA:10932]
Step 3 of 3: argininosuccinate lyase (EC 4.3.2.1). Genes: argH (N782_01285, A0A0A2TE38)
  2-(N(omega)-L-arginino)succinate = fumarate + L-arginine [RHEA:24020]

Not placed at a step:
Other members. Genes: argR (N782_02070, A0A0A2T5B9)
